Abcb1b
Organism: Mus musculus (translated from human by orthology)
Identifier: P06795
Protein name: ATP-dependent translocase ABCB1

Regulation collected from pathway and interaction resources:
Phosphorylation at Ser665 by Csnk2a1 [PhosphoSite]
Phosphorylation at Ser669 by Csnk2a1 [PhosphoSite]
Phosphorylation at Ser681 by Csnk2a1 [PhosphoSite]